Organism: Mycolicibacterium bacteremicum. Proteins placed by automatic annotation (unreviewed entries).

Sub-pathway: UDP from UMP (UMPK route)
Step 1 of 1: UMP kinase (EC 2.7.4.22). Genes: pyrH (BST17_21030, A0A1W9YS50)
  UMP + ATP = UDP + ADP [RHEA:24400]

Sub-pathway: CTP from UDP
Step 2 of 2: CTP synthase (glutamine hydrolyzing) (EC 6.3.4.2). Genes: pyrG (BST17_23495, A0A1W9YRG3)
  UTP + L-glutamine + ATP + H2O = CTP + L-glutamate + ADP + phosphate + 2 H(+) [RHEA:26426]
  UTP + NH4(+) + ATP = CTP + ADP + phosphate + 2 H(+) [RHEA:16597]
  L-glutamine + H2O = L-glutamate + NH4(+) [RHEA:15889]

Pathway: CTP biosynthesis via de novo pathway (pyrimidine metabolism) in Mycolicibacterium bacteremicum.
